Enthd1
Organism: Mus musculus (translated from human by orthology)
Identifier: E9Q1Z2

Regulation collected from pathway and interaction resources:
Ar (Androgen receptor) regulates transcription of Enthd1 [HTRIdb; PMID 20610535]
Foxp3 (Forkhead box protein P3) regulates transcription of Enthd1 [HTRIdb; PMID 20554955]
Binding partners, no direction known: Snapin [HINT, HuRI, IntAct; PMID 33961781, 32296183]